# Two-component system - Corynebacterium poyangense
KEGG pathway cpoy02020
Organism: Corynebacterium poyangense (Prokaryotes > Bacteria > Actinomycetota > Corynebacterium)
The steps and any description are KEGG's general ones. This genome's genes are matched to them by orthology.
Class: Environmental Information Processing > Signal transduction

Two-component signal transduction systems enable bacteria to sense, respond, and adapt to changes in their environment or in their intracellular state. Each two-component system consists of a sensor protein-histidine kinase (HK) and a response regulator (RR). In the prototypical two-component pathway, the sensor HK phosphorylates its own conserved His residue in response to a signal(s) in the environment. Subsequently, the phosphoryl group of HK is transferred onto a specific Asp residue on the RR. The activated RR can then effect changes in cellular physiology, often by regulating gene expression. Two-component pathways thus often enable cells to sense and respond to stimuli by inducing changes in transcription.

Interactions and regulation (reference wiring, genes placed by orthology):
- Key: -> activation, -| inhibition, => induced expression, =| repressed expression, --- binding, -+- dissociation, ..> indirect effect, -/- lost interaction, ... state change.
- Orthophosphate is linked to GP475_01850 [senX3] (relation type not given)
- GP475_01850 [senX3] -> GP475_01855 [regX3] (phosphorylation)
- GP475_01855 [regX3] => pstS; GP475_01850 [senX3]
- Potassium cation -> GP475_08590 [kdpD]
- GP475_08590 [kdpD] -> GP475_08595 [kdpE] (phosphorylation)
- GP475_08595 [kdpE] => kdpA; kdpB; GP475_08585 [kdpC]
- GP475_04385 [desK] -> GP475_04380 [desR] (phosphorylation)
- GP475_03855 [mprB] -> GP475_03850 [mprA] (phosphorylation)
- GP475_03850 [mprA] => GP475_03860 [pepD]
- GP475_03210 [mtrB] -> GP475_03205 [mtrA] (phosphorylation)
- GP475_03205 [mtrA] => dnaA
- GP475_07455 [glnD] -> GP475_07460 [glnB]

Genes:
- GP475_01850: sensor histidine kinase [K07768; EC 2.7.13.3]
- GP475_01855: response regulator [K07776]
- pstS (GP475_10155): phosphate ABC transporter substrate-binding protein PstS [K02040]
- GP475_08590: DUF4118 domain-containing protein [K07646; EC 2.7.13.3]
- GP475_08595: response regulator [K07667]
- kdpA (GP475_08575): potassium-transporting ATPase subunit KdpA [K01546]
- kdpB (GP475_08580): potassium-transporting ATPase subunit KdpB [K01547; EC 7.2.2.6]
- GP475_08585: potassium-transporting ATPase subunit C [K01548]
- GP475_06155: heme A synthase [K02259; EC 1.17.99.9]
- GP475_03855: HAMP domain-containing protein [K07653; EC 2.7.13.3]
- GP475_03850: response regulator [K07669]
- GP475_03860: PDZ domain-containing protein [K08372; EC 3.4.21.-]
- GP475_03210: HAMP domain-containing protein [K07654; EC 2.7.13.3]
- GP475_03205: response regulator [K07670]
- dnaA (GP475_00005): chromosomal replication initiator protein DnaA [K02313]
- GP475_02375: ATP-binding cassette domain-containing protein [K20490]
- GP475_01055: anaerobic C4-dicarboxylate transporter [K07792]
- GP475_00480: NAD-dependent malic enzyme [K00027; EC 1.1.1.38]
- GP475_04385: hypothetical protein [K07778; EC 2.7.13.3]
- GP475_04380: response regulator [K07693]
- GP475_01525: TadA family conjugal transfer-associated ATPase [K02283; EC 7.4.2.8]
- GP475_07455: [protein-PII] uridylyltransferase [K00990; EC 2.7.7.59]
- GP475_07460: P-II family nitrogen regulator [K04751]
- glnA (GP475_08065): type I glutamate--ammonia ligase [K01915; EC 6.3.1.2]
- glnA (GP475_08130): type I glutamate--ammonia ligase [K01915; EC 6.3.1.2]
- GP475_09250: acetyl-CoA C-acyltransferase [K00626; EC 2.3.1.9]
- GP475_00620: acetyl-CoA C-acyltransferase [K00626; EC 2.3.1.9]
- GP475_10215: cation:dicarboxylase symporter family transporter [K11103]
- GP475_10620: hydrogenase small subunit [K06282; EC 1.12.99.6]
- GP475_10625: hydrogenase 1 large subunit [K06281; EC 1.12.99.6]
- GP475_01475: cyclic nucleotide-binding domain-containing protein [K10914]
- GP475_08170: protein tyrosine phosphatase [K25307; EC 3.1.3.48]
